One subsystem of EMBL GEMs Brevinema andersonii ATCC 43811, a genome-scale metabolic model of Brevinema andersonii ATCC 43811: 7 reactions and 4 genes.
The model file names no subsystems; reactions are grouped by the subsystem or pathway that their identifiers have in BiGG, VMH, KEGG or MetaCyc, so a group may be only a fragment of its pathway.

1. N-Acetylneuraminate pyruvate-lyase, EC 2.5.1.56
   N-Acetyl-D-mannosamine + H2O + Phosphoenolpyruvate -> N-Acetylneuraminate + Phosphate  (cytosol)
   Genes: WP_092319440.1

2. Murein D,D-carboxypeptidase (murein5p4p) (periplasm), EC 3.4.16.4
   H2O + Two linked disacharide pentapeptide and tetrapeptide murein units (uncrosslinked, middle of chain) -> D-Alanine + Two linked disacharide tetrapeptide murein units (uncrosslinked, middle of chain)  (periplasm)

3. Murein D,D-carboxypeptidase (murein5p3p) (periplasm), EC 3.4.16.4
   H2O + Two linked disacharide pentapeptide and tripeptide murein units (uncrosslinked, middle of chain) -> D-Alanine + Two linked disacharide tetrapeptide and tripeptide murein units (uncrosslinked, middle of chain)  (periplasm)

4. Murein polymerizing transglycosylase
   2 Undecaprenyl-diphospho-N-acetylmuramoyl-(N-acetylglucosamine)-L-ala-D-glu-meso-2,6-diaminopimeloyl-D-ala-D-ala [cytosol] -> 2 H+ [cytosol] + 2 Undecaprenyl diphosphate [cytosol] + Two linked disacharide pentapeptide murein units (uncrosslinked, middle of chain) [periplasm]
   Genes: WP_092319305.1 or WP_092319817.1

5. Murein crosslinking transpeptidase 1A:(A2pm->D-ala) (periplasm)
   Two linked disacharide pentapeptide murein units (uncrosslinked, middle of chain) -> D-Alanine + Two disacharide linked murein units, pentapeptide crosslinked tetrapeptide (A2pm->D-ala) (middle of chain)  (periplasm)
   Genes: WP_092318673.1

6. Murein crosslinking transpeptidase 1B:(A2pm->A2pm) (periplasm)
   Two linked disacharide pentapeptide murein units (uncrosslinked, middle of chain) -> D-Alanyl-D-alanine + Two disacharide linked murein units, pentapeptide corsslinked tripeptide (A2pm->A2pm) (middle of chain)  (periplasm)
   Genes: WP_092318673.1

7. Murein L,D-carboxypeptidase (murein5px3p) (periplasm), EC 3.4.17.13
   H2O + Two disacharide linked murein units, pentapeptide corsslinked tripeptide (A2pm->A2pm) (middle of chain) -> D-Alanyl-D-alanine + Two disacharide linked murein units, tripeptide crosslinked tripeptide (A2pm->A2pm) (middle of chain)  (periplasm)

Genes: WP_092319440.1, WP_092318673.1, WP_092319305.1, WP_092319817.1

Subsystem: Murein Biosynthesis